Glycine, serine, alanine, and threonine metabolism in Streptococcus australis ATCC 700641
Subsystem of AGORA2 Streptococcus australis ATCC 700641, a genome-scale metabolic model of Streptococcus australis ATCC 700641, version 2.01. It holds 11 reactions and 12 genes.

1. aspartate kinase, irreversible
   L-aspartate + ATP -> 4-Phospho-L-aspartate + ADP  (cytosol)
   Genes: 888833.3.1302.peg

2. aspartate-semialdehyde dehydrogenase, EC 1.2.1.11
   L-Aspartate 4-semialdehyde + NADP+ + phosphate <-> 4-Phospho-L-aspartate + H+ + NADPH  (cytosol)
   Genes: 888833.3.775_2.peg

3. choline dehydrogenase, EC 1.1.1.-, 1.1.1.1
   Choline + NAD+ -> betaine aldehyde + H+ + NADH  (cytosol)
   Genes: g.3629.peg.911 or g.3629.peg.27 or g.3629.peg.1107

4. glycine cleavage complex, EC 2.1.2.10
   S-Aminomethyldihydrolipoylprotein + 5,6,7,8-Tetrahydrofolate -> Dihydrolipolprotein + 5,10-Methylenetetrahydrofolate + Ammonium  (cytosol)
   Genes: g.3629.peg.832

5. Glycine Hydroxymethyltransferase, Reversible, EC 2.1.2.1
   L-serine + 5,6,7,8-Tetrahydrofolate <-> Glycine + H2O + 5,10-Methylenetetrahydrofolate  (cytosol)
   Genes: 888833.3.732.peg

6. homoserine dehydrogenase (NADH), EC 1.1.1.3
   L-homoserine + NAD+ <-> L-Aspartate 4-semialdehyde + H+ + NADH  (cytosol)
   Genes: 888833.3.399.peg

7. homoserine dehydrogenase (NADPH), EC 1.1.1.3
   L-homoserine + NADP+ <-> L-Aspartate 4-semialdehyde + H+ + NADPH  (cytosol)
   Genes: 888833.3.399.peg

8. homoserine kinase, EC 2.7.1.39
   ATP + L-homoserine -> ADP + H+ + O-phosphonato-L-homoserine(2-)  (cytosol)
   Genes: 888833.3.400_6.peg

9. Threonine Synthase, EC 4.2.3.1
   H2O + O-phosphonato-L-homoserine(2-) -> phosphate + L-threonine  (cytosol)
   Genes: 888833.3.1468.peg

10. L-Threonine Deaminase, EC 4.3.1.19
   L-threonine -> 2-Oxobutanoate + Ammonium  (cytosol)
   Genes: 888833.3.22_1.peg

11. Phosphoserine Phosphatase (L-Serine), EC 3.1.3.3
   H2O + O-Phospho-L-serine -> phosphate + L-serine  (cytosol)
   Genes: 888833.3.544_4.peg